Organism: Amborella trichopoda
Source: PlantRegMap
Method: promoter scan with the factor's binding motif, no further support

Genes with the motif in their promoter (422):
evm_27.TU.AmTr_v1.0_scaffold00001.104 evm_27.TU.AmTr_v1.0_scaffold00001.122 evm_27.TU.AmTr_v1.0_scaffold00001.197 evm_27.TU.AmTr_v1.0_scaffold00001.198 evm_27.TU.AmTr_v1.0_scaffold00001.242 evm_27.TU.AmTr_v1.0_scaffold00001.25 evm_27.TU.AmTr_v1.0_scaffold00001.326 evm_27.TU.AmTr_v1.0_scaffold00001.422 evm_27.TU.AmTr_v1.0_scaffold00001.492 evm_27.TU.AmTr_v1.0_scaffold00001.508 evm_27.TU.AmTr_v1.0_scaffold00001.545 evm_27.TU.AmTr_v1.0_scaffold00001.61 evm_27.TU.AmTr_v1.0_scaffold00002.115 evm_27.TU.AmTr_v1.0_scaffold00002.117 evm_27.TU.AmTr_v1.0_scaffold00002.118 evm_27.TU.AmTr_v1.0_scaffold00002.18 evm_27.TU.AmTr_v1.0_scaffold00002.383 evm_27.TU.AmTr_v1.0_scaffold00002.395 evm_27.TU.AmTr_v1.0_scaffold00002.519 evm_27.TU.AmTr_v1.0_scaffold00002.550 evm_27.TU.AmTr_v1.0_scaffold00003.305 evm_27.TU.AmTr_v1.0_scaffold00003.314 evm_27.TU.AmTr_v1.0_scaffold00003.339 evm_27.TU.AmTr_v1.0_scaffold00003.407 evm_27.TU.AmTr_v1.0_scaffold00003.427
evm_27.TU.AmTr_v1.0_scaffold00003.446 evm_27.TU.AmTr_v1.0_scaffold00004.103 evm_27.TU.AmTr_v1.0_scaffold00004.115 evm_27.TU.AmTr_v1.0_scaffold00004.222 evm_27.TU.AmTr_v1.0_scaffold00004.225 evm_27.TU.AmTr_v1.0_scaffold00004.227 evm_27.TU.AmTr_v1.0_scaffold00004.248 evm_27.TU.AmTr_v1.0_scaffold00004.45 evm_27.TU.AmTr_v1.0_scaffold00005.186 evm_27.TU.AmTr_v1.0_scaffold00005.198 evm_27.TU.AmTr_v1.0_scaffold00005.23 evm_27.TU.AmTr_v1.0_scaffold00006.175 evm_27.TU.AmTr_v1.0_scaffold00006.242 evm_27.TU.AmTr_v1.0_scaffold00006.314 evm_27.TU.AmTr_v1.0_scaffold00007.170 evm_27.TU.AmTr_v1.0_scaffold00007.196 evm_27.TU.AmTr_v1.0_scaffold00007.252 evm_27.TU.AmTr_v1.0_scaffold00007.256 evm_27.TU.AmTr_v1.0_scaffold00007.80 evm_27.TU.AmTr_v1.0_scaffold00007.89 evm_27.TU.AmTr_v1.0_scaffold00008.146 evm_27.TU.AmTr_v1.0_scaffold00008.156 evm_27.TU.AmTr_v1.0_scaffold00008.160 evm_27.TU.AmTr_v1.0_scaffold00008.241 evm_27.TU.AmTr_v1.0_scaffold00009.142
evm_27.TU.AmTr_v1.0_scaffold00009.223 evm_27.TU.AmTr_v1.0_scaffold00009.232 evm_27.TU.AmTr_v1.0_scaffold00009.240 evm_27.TU.AmTr_v1.0_scaffold00009.257 evm_27.TU.AmTr_v1.0_scaffold00009.300 evm_27.TU.AmTr_v1.0_scaffold00009.41 evm_27.TU.AmTr_v1.0_scaffold00009.60 evm_27.TU.AmTr_v1.0_scaffold00009.61 evm_27.TU.AmTr_v1.0_scaffold00009.62 evm_27.TU.AmTr_v1.0_scaffold00010.13 evm_27.TU.AmTr_v1.0_scaffold00010.144 evm_27.TU.AmTr_v1.0_scaffold00010.259 evm_27.TU.AmTr_v1.0_scaffold00010.285 evm_27.TU.AmTr_v1.0_scaffold00010.315 evm_27.TU.AmTr_v1.0_scaffold00010.443 evm_27.TU.AmTr_v1.0_scaffold00010.466 evm_27.TU.AmTr_v1.0_scaffold00010.476 evm_27.TU.AmTr_v1.0_scaffold00010.503 evm_27.TU.AmTr_v1.0_scaffold00010.71 evm_27.TU.AmTr_v1.0_scaffold00011.70 evm_27.TU.AmTr_v1.0_scaffold00012.27 evm_27.TU.AmTr_v1.0_scaffold00012.3 evm_27.TU.AmTr_v1.0_scaffold00014.136 evm_27.TU.AmTr_v1.0_scaffold00016.238 evm_27.TU.AmTr_v1.0_scaffold00016.262
evm_27.TU.AmTr_v1.0_scaffold00016.311 evm_27.TU.AmTr_v1.0_scaffold00017.1 evm_27.TU.AmTr_v1.0_scaffold00017.120 evm_27.TU.AmTr_v1.0_scaffold00018.126 evm_27.TU.AmTr_v1.0_scaffold00018.14 evm_27.TU.AmTr_v1.0_scaffold00018.18 evm_27.TU.AmTr_v1.0_scaffold00018.57 evm_27.TU.AmTr_v1.0_scaffold00019.15 evm_27.TU.AmTr_v1.0_scaffold00019.178 evm_27.TU.AmTr_v1.0_scaffold00019.181 evm_27.TU.AmTr_v1.0_scaffold00019.202 evm_27.TU.AmTr_v1.0_scaffold00019.248 evm_27.TU.AmTr_v1.0_scaffold00019.388 evm_27.TU.AmTr_v1.0_scaffold00019.74 evm_27.TU.AmTr_v1.0_scaffold00020.118 evm_27.TU.AmTr_v1.0_scaffold00020.95 evm_27.TU.AmTr_v1.0_scaffold00020.98 evm_27.TU.AmTr_v1.0_scaffold00021.112 evm_27.TU.AmTr_v1.0_scaffold00021.130 evm_27.TU.AmTr_v1.0_scaffold00021.197 evm_27.TU.AmTr_v1.0_scaffold00021.199 evm_27.TU.AmTr_v1.0_scaffold00021.200 evm_27.TU.AmTr_v1.0_scaffold00021.214 evm_27.TU.AmTr_v1.0_scaffold00021.48 evm_27.TU.AmTr_v1.0_scaffold00021.72
evm_27.TU.AmTr_v1.0_scaffold00022.129 evm_27.TU.AmTr_v1.0_scaffold00022.228 evm_27.TU.AmTr_v1.0_scaffold00022.25 evm_27.TU.AmTr_v1.0_scaffold00022.267 evm_27.TU.AmTr_v1.0_scaffold00022.362 evm_27.TU.AmTr_v1.0_scaffold00022.399 evm_27.TU.AmTr_v1.0_scaffold00022.93 evm_27.TU.AmTr_v1.0_scaffold00023.107 evm_27.TU.AmTr_v1.0_scaffold00023.13 evm_27.TU.AmTr_v1.0_scaffold00023.231 evm_27.TU.AmTr_v1.0_scaffold00023.239 evm_27.TU.AmTr_v1.0_scaffold00023.74 evm_27.TU.AmTr_v1.0_scaffold00023.98 evm_27.TU.AmTr_v1.0_scaffold00024.1 evm_27.TU.AmTr_v1.0_scaffold00024.222 evm_27.TU.AmTr_v1.0_scaffold00024.303 evm_27.TU.AmTr_v1.0_scaffold00024.337 evm_27.TU.AmTr_v1.0_scaffold00024.338 evm_27.TU.AmTr_v1.0_scaffold00024.4 evm_27.TU.AmTr_v1.0_scaffold00024.57 evm_27.TU.AmTr_v1.0_scaffold00024.58 evm_27.TU.AmTr_v1.0_scaffold00024.98 evm_27.TU.AmTr_v1.0_scaffold00025.115 evm_27.TU.AmTr_v1.0_scaffold00025.308 evm_27.TU.AmTr_v1.0_scaffold00025.398
evm_27.TU.AmTr_v1.0_scaffold00025.87 evm_27.TU.AmTr_v1.0_scaffold00026.102 evm_27.TU.AmTr_v1.0_scaffold00026.71 evm_27.TU.AmTr_v1.0_scaffold00027.92 evm_27.TU.AmTr_v1.0_scaffold00027.98 evm_27.TU.AmTr_v1.0_scaffold00029.155 evm_27.TU.AmTr_v1.0_scaffold00029.162 evm_27.TU.AmTr_v1.0_scaffold00029.179 evm_27.TU.AmTr_v1.0_scaffold00031.29 evm_27.TU.AmTr_v1.0_scaffold00031.35 evm_27.TU.AmTr_v1.0_scaffold00031.63 evm_27.TU.AmTr_v1.0_scaffold00032.140 evm_27.TU.AmTr_v1.0_scaffold00032.152 evm_27.TU.AmTr_v1.0_scaffold00032.214 evm_27.TU.AmTr_v1.0_scaffold00032.280 evm_27.TU.AmTr_v1.0_scaffold00032.283 evm_27.TU.AmTr_v1.0_scaffold00032.65 evm_27.TU.AmTr_v1.0_scaffold00032.69 evm_27.TU.AmTr_v1.0_scaffold00032.73 evm_27.TU.AmTr_v1.0_scaffold00032.75 evm_27.TU.AmTr_v1.0_scaffold00033.108 evm_27.TU.AmTr_v1.0_scaffold00033.136 evm_27.TU.AmTr_v1.0_scaffold00033.212 evm_27.TU.AmTr_v1.0_scaffold00033.246 evm_27.TU.AmTr_v1.0_scaffold00033.270
evm_27.TU.AmTr_v1.0_scaffold00035.64 evm_27.TU.AmTr_v1.0_scaffold00036.172 evm_27.TU.AmTr_v1.0_scaffold00036.22 evm_27.TU.AmTr_v1.0_scaffold00036.24 evm_27.TU.AmTr_v1.0_scaffold00036.99 evm_27.TU.AmTr_v1.0_scaffold00037.8 evm_27.TU.AmTr_v1.0_scaffold00037.93 evm_27.TU.AmTr_v1.0_scaffold00038.145 evm_27.TU.AmTr_v1.0_scaffold00038.43 evm_27.TU.AmTr_v1.0_scaffold00038.81 evm_27.TU.AmTr_v1.0_scaffold00039.165 evm_27.TU.AmTr_v1.0_scaffold00039.205 evm_27.TU.AmTr_v1.0_scaffold00039.219 evm_27.TU.AmTr_v1.0_scaffold00039.55 evm_27.TU.AmTr_v1.0_scaffold00039.72 evm_27.TU.AmTr_v1.0_scaffold00040.104 evm_27.TU.AmTr_v1.0_scaffold00040.207 evm_27.TU.AmTr_v1.0_scaffold00040.228 evm_27.TU.AmTr_v1.0_scaffold00040.268 evm_27.TU.AmTr_v1.0_scaffold00040.279 evm_27.TU.AmTr_v1.0_scaffold00040.287 evm_27.TU.AmTr_v1.0_scaffold00040.7 evm_27.TU.AmTr_v1.0_scaffold00040.8 evm_27.TU.AmTr_v1.0_scaffold00041.44 evm_27.TU.AmTr_v1.0_scaffold00042.57
evm_27.TU.AmTr_v1.0_scaffold00044.198 evm_27.TU.AmTr_v1.0_scaffold00044.206 evm_27.TU.AmTr_v1.0_scaffold00044.65 evm_27.TU.AmTr_v1.0_scaffold00044.93 evm_27.TU.AmTr_v1.0_scaffold00045.179 evm_27.TU.AmTr_v1.0_scaffold00045.292 evm_27.TU.AmTr_v1.0_scaffold00046.109 evm_27.TU.AmTr_v1.0_scaffold00046.110 evm_27.TU.AmTr_v1.0_scaffold00046.149 evm_27.TU.AmTr_v1.0_scaffold00046.150 evm_27.TU.AmTr_v1.0_scaffold00047.107 evm_27.TU.AmTr_v1.0_scaffold00047.134 evm_27.TU.AmTr_v1.0_scaffold00047.58 evm_27.TU.AmTr_v1.0_scaffold00047.77 evm_27.TU.AmTr_v1.0_scaffold00048.123 evm_27.TU.AmTr_v1.0_scaffold00048.18 evm_27.TU.AmTr_v1.0_scaffold00048.43 evm_27.TU.AmTr_v1.0_scaffold00049.100 evm_27.TU.AmTr_v1.0_scaffold00049.12 evm_27.TU.AmTr_v1.0_scaffold00049.130 evm_27.TU.AmTr_v1.0_scaffold00049.147 evm_27.TU.AmTr_v1.0_scaffold00049.174 evm_27.TU.AmTr_v1.0_scaffold00049.179 evm_27.TU.AmTr_v1.0_scaffold00049.255 evm_27.TU.AmTr_v1.0_scaffold00049.283
evm_27.TU.AmTr_v1.0_scaffold00049.55 evm_27.TU.AmTr_v1.0_scaffold00050.44 evm_27.TU.AmTr_v1.0_scaffold00050.58 evm_27.TU.AmTr_v1.0_scaffold00051.33 evm_27.TU.AmTr_v1.0_scaffold00052.110 evm_27.TU.AmTr_v1.0_scaffold00052.83 evm_27.TU.AmTr_v1.0_scaffold00053.13 evm_27.TU.AmTr_v1.0_scaffold00053.139 evm_27.TU.AmTr_v1.0_scaffold00053.171 evm_27.TU.AmTr_v1.0_scaffold00053.174 evm_27.TU.AmTr_v1.0_scaffold00054.34 evm_27.TU.AmTr_v1.0_scaffold00054.53 evm_27.TU.AmTr_v1.0_scaffold00054.77 evm_27.TU.AmTr_v1.0_scaffold00055.72 evm_27.TU.AmTr_v1.0_scaffold00056.119 evm_27.TU.AmTr_v1.0_scaffold00056.177 evm_27.TU.AmTr_v1.0_scaffold00056.195 evm_27.TU.AmTr_v1.0_scaffold00056.202 evm_27.TU.AmTr_v1.0_scaffold00057.214 evm_27.TU.AmTr_v1.0_scaffold00057.243 evm_27.TU.AmTr_v1.0_scaffold00057.276 evm_27.TU.AmTr_v1.0_scaffold00057.73 evm_27.TU.AmTr_v1.0_scaffold00058.106 evm_27.TU.AmTr_v1.0_scaffold00058.234 evm_27.TU.AmTr_v1.0_scaffold00058.50
evm_27.TU.AmTr_v1.0_scaffold00058.65 evm_27.TU.AmTr_v1.0_scaffold00059.156 evm_27.TU.AmTr_v1.0_scaffold00059.169 evm_27.TU.AmTr_v1.0_scaffold00059.256 evm_27.TU.AmTr_v1.0_scaffold00060.160 evm_27.TU.AmTr_v1.0_scaffold00060.87 evm_27.TU.AmTr_v1.0_scaffold00060.98 evm_27.TU.AmTr_v1.0_scaffold00061.101 evm_27.TU.AmTr_v1.0_scaffold00061.112 evm_27.TU.AmTr_v1.0_scaffold00061.127 evm_27.TU.AmTr_v1.0_scaffold00061.18 evm_27.TU.AmTr_v1.0_scaffold00061.247 evm_27.TU.AmTr_v1.0_scaffold00061.261 evm_27.TU.AmTr_v1.0_scaffold00061.277 evm_27.TU.AmTr_v1.0_scaffold00062.155 evm_27.TU.AmTr_v1.0_scaffold00062.186 evm_27.TU.AmTr_v1.0_scaffold00062.189 evm_27.TU.AmTr_v1.0_scaffold00062.22 evm_27.TU.AmTr_v1.0_scaffold00062.56 evm_27.TU.AmTr_v1.0_scaffold00063.37 evm_27.TU.AmTr_v1.0_scaffold00065.114 evm_27.TU.AmTr_v1.0_scaffold00065.115 evm_27.TU.AmTr_v1.0_scaffold00065.120 evm_27.TU.AmTr_v1.0_scaffold00065.124 evm_27.TU.AmTr_v1.0_scaffold00065.126
evm_27.TU.AmTr_v1.0_scaffold00065.127 evm_27.TU.AmTr_v1.0_scaffold00065.144 evm_27.TU.AmTr_v1.0_scaffold00065.199 evm_27.TU.AmTr_v1.0_scaffold00065.36 evm_27.TU.AmTr_v1.0_scaffold00065.62 evm_27.TU.AmTr_v1.0_scaffold00065.66 evm_27.TU.AmTr_v1.0_scaffold00066.101 evm_27.TU.AmTr_v1.0_scaffold00066.271 evm_27.TU.AmTr_v1.0_scaffold00066.38 evm_27.TU.AmTr_v1.0_scaffold00066.8 evm_27.TU.AmTr_v1.0_scaffold00067.140 evm_27.TU.AmTr_v1.0_scaffold00067.16 evm_27.TU.AmTr_v1.0_scaffold00067.17 evm_27.TU.AmTr_v1.0_scaffold00067.213 evm_27.TU.AmTr_v1.0_scaffold00067.35 evm_27.TU.AmTr_v1.0_scaffold00068.30 evm_27.TU.AmTr_v1.0_scaffold00068.88 evm_27.TU.AmTr_v1.0_scaffold00069.127 evm_27.TU.AmTr_v1.0_scaffold00069.224 evm_27.TU.AmTr_v1.0_scaffold00069.33 evm_27.TU.AmTr_v1.0_scaffold00070.127 evm_27.TU.AmTr_v1.0_scaffold00070.129 evm_27.TU.AmTr_v1.0_scaffold00070.92 evm_27.TU.AmTr_v1.0_scaffold00071.219 evm_27.TU.AmTr_v1.0_scaffold00071.8
evm_27.TU.AmTr_v1.0_scaffold00072.14 evm_27.TU.AmTr_v1.0_scaffold00072.26 evm_27.TU.AmTr_v1.0_scaffold00072.31 evm_27.TU.AmTr_v1.0_scaffold00072.50 evm_27.TU.AmTr_v1.0_scaffold00072.56 evm_27.TU.AmTr_v1.0_scaffold00073.8 evm_27.TU.AmTr_v1.0_scaffold00074.120 evm_27.TU.AmTr_v1.0_scaffold00074.97 evm_27.TU.AmTr_v1.0_scaffold00075.67 evm_27.TU.AmTr_v1.0_scaffold00076.55 evm_27.TU.AmTr_v1.0_scaffold00077.1 evm_27.TU.AmTr_v1.0_scaffold00077.117 evm_27.TU.AmTr_v1.0_scaffold00077.194 evm_27.TU.AmTr_v1.0_scaffold00078.139 evm_27.TU.AmTr_v1.0_scaffold00078.23 evm_27.TU.AmTr_v1.0_scaffold00078.27 evm_27.TU.AmTr_v1.0_scaffold00081.57 evm_27.TU.AmTr_v1.0_scaffold00083.19 evm_27.TU.AmTr_v1.0_scaffold00084.26 evm_27.TU.AmTr_v1.0_scaffold00084.29 evm_27.TU.AmTr_v1.0_scaffold00085.18 evm_27.TU.AmTr_v1.0_scaffold00085.57 evm_27.TU.AmTr_v1.0_scaffold00085.74 evm_27.TU.AmTr_v1.0_scaffold00085.93 evm_27.TU.AmTr_v1.0_scaffold00088.106
evm_27.TU.AmTr_v1.0_scaffold00088.152 evm_27.TU.AmTr_v1.0_scaffold00089.57 evm_27.TU.AmTr_v1.0_scaffold00089.66 evm_27.TU.AmTr_v1.0_scaffold00089.8 evm_27.TU.AmTr_v1.0_scaffold00090.113 evm_27.TU.AmTr_v1.0_scaffold00090.18 evm_27.TU.AmTr_v1.0_scaffold00090.46 evm_27.TU.AmTr_v1.0_scaffold00091.8 evm_27.TU.AmTr_v1.0_scaffold00092.137 evm_27.TU.AmTr_v1.0_scaffold00092.34 evm_27.TU.AmTr_v1.0_scaffold00095.140 evm_27.TU.AmTr_v1.0_scaffold00095.4 evm_27.TU.AmTr_v1.0_scaffold00095.74 evm_27.TU.AmTr_v1.0_scaffold00096.27 evm_27.TU.AmTr_v1.0_scaffold00096.34 evm_27.TU.AmTr_v1.0_scaffold00099.12 evm_27.TU.AmTr_v1.0_scaffold00100.16 evm_27.TU.AmTr_v1.0_scaffold00100.29 evm_27.TU.AmTr_v1.0_scaffold00100.4 evm_27.TU.AmTr_v1.0_scaffold00101.108 evm_27.TU.AmTr_v1.0_scaffold00102.21 evm_27.TU.AmTr_v1.0_scaffold00104.42 evm_27.TU.AmTr_v1.0_scaffold00105.12 evm_27.TU.AmTr_v1.0_scaffold00105.13 evm_27.TU.AmTr_v1.0_scaffold00106.117
evm_27.TU.AmTr_v1.0_scaffold00106.13 evm_27.TU.AmTr_v1.0_scaffold00106.4 evm_27.TU.AmTr_v1.0_scaffold00106.6 evm_27.TU.AmTr_v1.0_scaffold00107.20 evm_27.TU.AmTr_v1.0_scaffold00107.35 evm_27.TU.AmTr_v1.0_scaffold00109.159 evm_27.TU.AmTr_v1.0_scaffold00109.18 evm_27.TU.AmTr_v1.0_scaffold00110.54 evm_27.TU.AmTr_v1.0_scaffold00110.99 evm_27.TU.AmTr_v1.0_scaffold00111.132 evm_27.TU.AmTr_v1.0_scaffold00111.25 evm_27.TU.AmTr_v1.0_scaffold00111.44 evm_27.TU.AmTr_v1.0_scaffold00111.54 evm_27.TU.AmTr_v1.0_scaffold00111.58 evm_27.TU.AmTr_v1.0_scaffold00112.16 evm_27.TU.AmTr_v1.0_scaffold00112.6 evm_27.TU.AmTr_v1.0_scaffold00116.41 evm_27.TU.AmTr_v1.0_scaffold00116.7 evm_27.TU.AmTr_v1.0_scaffold00117.21 evm_27.TU.AmTr_v1.0_scaffold00118.14 evm_27.TU.AmTr_v1.0_scaffold00119.1 evm_27.TU.AmTr_v1.0_scaffold00119.74 evm_27.TU.AmTr_v1.0_scaffold00122.2 evm_27.TU.AmTr_v1.0_scaffold00125.1 evm_27.TU.AmTr_v1.0_scaffold00125.21
evm_27.TU.AmTr_v1.0_scaffold00125.28 evm_27.TU.AmTr_v1.0_scaffold00125.5 evm_27.TU.AmTr_v1.0_scaffold00126.18 evm_27.TU.AmTr_v1.0_scaffold00126.37 evm_27.TU.AmTr_v1.0_scaffold00126.48 evm_27.TU.AmTr_v1.0_scaffold00126.5 evm_27.TU.AmTr_v1.0_scaffold00126.55 evm_27.TU.AmTr_v1.0_scaffold00130.29 evm_27.TU.AmTr_v1.0_scaffold00131.10 evm_27.TU.AmTr_v1.0_scaffold00131.59 evm_27.TU.AmTr_v1.0_scaffold00133.26 evm_27.TU.AmTr_v1.0_scaffold00133.50 evm_27.TU.AmTr_v1.0_scaffold00135.22 evm_27.TU.AmTr_v1.0_scaffold00135.9 evm_27.TU.AmTr_v1.0_scaffold00138.10 evm_27.TU.AmTr_v1.0_scaffold00138.19 evm_27.TU.AmTr_v1.0_scaffold00138.21 evm_27.TU.AmTr_v1.0_scaffold00141.29 evm_27.TU.AmTr_v1.0_scaffold00142.46 evm_27.TU.AmTr_v1.0_scaffold00142.56 evm_27.TU.AmTr_v1.0_scaffold00144.10 evm_27.TU.AmTr_v1.0_scaffold00144.44 evm_27.TU.AmTr_v1.0_scaffold00147.54 evm_27.TU.AmTr_v1.0_scaffold00148.71 evm_27.TU.AmTr_v1.0_scaffold00149.43
evm_27.TU.AmTr_v1.0_scaffold00149.46 evm_27.TU.AmTr_v1.0_scaffold00149.56 evm_27.TU.AmTr_v1.0_scaffold00149.58 evm_27.TU.AmTr_v1.0_scaffold00149.67 evm_27.TU.AmTr_v1.0_scaffold00151.24 evm_27.TU.AmTr_v1.0_scaffold00152.20 evm_27.TU.AmTr_v1.0_scaffold00152.27 evm_27.TU.AmTr_v1.0_scaffold00153.58 evm_27.TU.AmTr_v1.0_scaffold00154.8 evm_27.TU.AmTr_v1.0_scaffold00156.36 evm_27.TU.AmTr_v1.0_scaffold00156.6 evm_27.TU.AmTr_v1.0_scaffold00156.7 evm_27.TU.AmTr_v1.0_scaffold00162.23 evm_27.TU.AmTr_v1.0_scaffold00163.3 evm_27.TU.AmTr_v1.0_scaffold00166.10 evm_27.TU.AmTr_v1.0_scaffold00166.21 evm_27.TU.AmTr_v1.0_scaffold00166.6 evm_27.TU.AmTr_v1.0_scaffold00168.21 evm_27.TU.AmTr_v1.0_scaffold00186.18 evm_27.TU.AmTr_v1.0_scaffold00186.9 evm_27.TU.AmTr_v1.0_scaffold00190.5 evm_27.TU.AmTr_v1.0_scaffold00194.18 evm_27.TU.AmTr_v1.0_scaffold00194.20 evm_27.TU.AmTr_v1.0_scaffold00200.11 evm_27.TU.AmTr_v1.0_scaffold00204.7
evm_27.TU.AmTr_v1.0_scaffold00234.1 evm_27.TU.AmTr_v1.0_scaffold00252.3 evm_27.TU.AmTr_v1.0_scaffold00256.2 evm_27.TU.AmTr_v1.0_scaffold00267.3 evm_27.TU.AmTr_v1.0_scaffold00303.2 evm_27.TU.AmTr_v1.0_scaffold00355.2 evm_27.TU.AmTr_v1.0_scaffold00403.1 evm_27.TU.AmTr_v1.0_scaffold00522.1 evm_27.TU.AmTr_v1.0_scaffold00626.1 evm_27.TU.AmTr_v1.0_scaffold00705.1 evm_27.TU.AmTr_v1.0_scaffold00711.1 evm_27.TU.AmTr_v1.0_scaffold01135.1 evm_27.TU.AmTr_v1.0_scaffold01597.1 evm_27.TU.AmTr_v1.0_scaffold02552.1 evm_27.TU.AmTr_v1.0_scaffold02918.1 evm_27.TU.AmTr_v1.0_scaffold03283.1 evm_27.TU.AmTr_v1.0_scaffold03489.1 evm_27.TU.AmTr_v1.0_scaffold04181.1 evm_27.TU.AmTr_v1.0_scaffold04226.2 evm_27.TU.AmTr_v1.0_scaffold04315.1 evm_27.TU.AmTr_v1.0_scaffold04502.1 evm_27.TU.AmTr_v1.0_scaffold05190.1

Regulon: evm_27.TU.AmTr_v1.0_scaffold00021.1 targets
